Gut microbiome atlas model msp_0472: Primary bile acid biosynthesis
Organism: unclassified Clostridiales Family XIII. Incertae Sedis (metagenomic species pangenome msp_0472)
4 reactions.
The model file names no subsystems; reactions are grouped by the subsystem or pathway that their identifiers have in BiGG, VMH, KEGG or MetaCyc, so a group may be only a fragment of its pathway.

1. Taurocholate amidohydrolase, EC 3.5.1.24
   H2O + Taurocholate <-> Taurine + Cholate  (cytosol)

2. chenodeoxycholoyltaurine amidohydrolase, EC 3.5.1.24, 3.5.1.74
   H2O + Taurochenodeoxycholate <-> Taurine + Chenodiol  (cytosol)

3. Glycochenodeoxycholate amidohydrolase, EC 3.5.1.24
   H2O + Glycochenodeoxycholate <-> Glycine + Chenodiol  (cytosol)

4. Glycocholate amidohydrolase, EC 3.5.1.24
   H2O + Glycocholate <-> Glycine + Cholate  (cytosol)